# Photosynthesis > photophosphorylation > cytochrome b6/f complex > assembly > assembly factor (HCF153)

Organism: Beta vulgaris subsp. vulgaris
Source: MapMan bin assignment (MapMan store resource 534)

Genes assigned to this bin (1):
- bv2_041000_dwtw

Identifier: 1.1.2.9.3
Parent bin: Photosynthesis > photophosphorylation > cytochrome b6/f complex > assembly
